AGORA2 Clostridium isatidis DSM 15098: Fructose and mannose metabolism
Organism: Clostridium isatidis DSM 15098
9 reactions and 9 genes.

1. D-Fructose 1-Phosphate D-Glyceraldehyde-3-Phosphate-Lyase (FBA2), EC 4.1.2.13
   D-Fructose 1-phosphate <=> Dihydroxyacetone phosphate + D-Glyceraldehyde  (cytosol)
   Genes: Clostridium_isatidis_DSM_15098__.RAST.CDS.1718
   Rhea 30854; KEGG R02568; MetaNetX MNXR99460

2. Hexokinase (D-Mannose:ATP) (HEX4), EC 2.7.1.1, 2.7.1.7
   ATP + D-Mannose => ADP + H+ + D-Mannose 6-phosphate  (cytosol)
   Rhea 11031; KEGG R01326; MetaNetX MNXR95795

3. Mannose-6-Phosphate Isomerase (MAN6PI), EC 5.3.1.8
   D-Mannose 6-phosphate <=> D-Fructose 6-phosphate  (cytosol)
   Genes: Clostridium_isatidis_DSM_15098__.RAST.CDS.510 or Clostridium_isatidis_DSM_15098__.RAST.CDS.2465
   KEGG R01819; MetaNetX MNXR101382

4. mannitol-1-phosphate 5-dehydrogenase (M1PD), EC 1.1.1.17
   D-Mannitol 1-phosphate + NAD+ <=> D-Fructose 6-phosphate + H+ + NADH  (cytosol)
   Genes: Clostridium_isatidis_DSM_15098__.RAST.CDS.470
   MetaNetX MNXR83262

5. sorbitol-6-phosphate dehydrogenase (SBTPD), EC 1.1.1.140
   NAD+ + D-Sorbitol 6-phosphate <=> D-Fructose 6-phosphate + H+ + NADH  (cytosol)
   Genes: Clostridium_isatidis_DSM_15098__.RAST.CDS.423
   MetaNetX MNXR84172

6. Phosphomannomutase (PMANM), EC 5.4.2.8
   D-Mannose 1-phosphate <=> D-Mannose 6-phosphate  (cytosol)
   Genes: Clostridium_isatidis_DSM_15098__.RAST.CDS.774
   Rhea 11143; KEGG R01818; MetaNetX MNXR101729

7. Mannose-1-Phosphate Guanylyltransferase (GDP) (MAN1PT2), EC 2.7.7.22
   GDP + H+ + D-Mannose 1-phosphate => GDP-alpha-D-mannose(2-) + phosphate  (cytosol)
   Genes: Clostridium_isatidis_DSM_15098__.RAST.CDS.576 or Clostridium_isatidis_DSM_15098__.RAST.CDS.350
   Rhea 12908; KEGG R00883; MetaNetX MNXR101376

8. D-Sorbitol Dehydrogenase (D-Fructose Producing) (SBTD_D2), EC 1.1.1.14, 1.1.1.15
   NAD+ + D-glucitol => D-Fructose + H+ + NADH  (cytosol)
   KEGG R00875; MetaNetX MNXR104283

9. Hexokinase (D-Fructose:ATP) (HEX7), EC 2.7.1.1, 2.7.1.4
   ATP + D-Fructose => ADP + D-Fructose 6-phosphate + H+  (cytosol)
   Genes: Clostridium_isatidis_DSM_15098__.RAST.CDS.1473
   KEGG R00867; MetaNetX MNXR100614